Murein Biosynthesis in Aquimarina macrocephali JAMB N27
Subsystem of EMBL GEMs Aquimarina macrocephali JAMB N27, a genome-scale metabolic model of Aquimarina macrocephali JAMB N27. It holds 9 reactions and 6 genes.
The model file names no subsystems; reactions are grouped by the subsystem or pathway that their identifiers have in BiGG, VMH, KEGG or MetaCyc, so a group may be only a fragment of its pathway.

- H2O + Two linked disacharide pentapeptide and tripeptide murein units (uncrosslinked, middle of chain) → D-Alanine + Two linked disacharide tetrapeptide and tripeptide murein units (uncrosslinked, middle of chain) in the periplasm. Murein D,D-carboxypeptidase (murein5p3p) (periplasm) (EC 3.4.16.4), no gene assigned.
- 2 Undecaprenyl-diphospho-N-acetylmuramoyl-(N-acetylglucosamine)-L-ala-D-glu-meso-2,6-diaminopimeloyl-D-ala-D-ala [cytosol] → 2 H+ [cytosol] + 2 Undecaprenyl diphosphate [cytosol] + Two linked disacharide pentapeptide murein units (uncrosslinked, middle of chain) [periplasm]. Murein polymerizing transglycosylase, encoded by WP_024769677.1 or WP_024769951.1 or WP_024772167.1 or WP_035090120.1 or WP_084050359.1.
- Two linked disacharide pentapeptide murein units (uncrosslinked, middle of chain) → D-Alanine + Two disacharide linked murein units, pentapeptide crosslinked tetrapeptide (A2pm->D-ala) (middle of chain) in the periplasm. Murein crosslinking transpeptidase 1A:(A2pm->D-ala) (periplasm), encoded by WP_024772167.1 or WP_024772407.1 or WP_035090120.1.
- H2O + Two disacharide linked murein units, pentapeptide crosslinked tetrapeptide (A2pm->D-ala) (middle of chain) → D-Alanine + Two disacharide linked murein units, tetrapeptide corsslinked tetrapeptide (A2pm->D-ala) (middle of chain) in the periplasm. Murein D,D-carboxypeptidase (murein5px4p) (periplasm) (EC 3.4.16.4), no gene assigned.
- Two linked disacharide pentapeptide murein units (uncrosslinked, middle of chain) → D-Alanyl-D-alanine + Two disacharide linked murein units, pentapeptide corsslinked tripeptide (A2pm->A2pm) (middle of chain) in the periplasm. Murein crosslinking transpeptidase 1B:(A2pm->A2pm) (periplasm), encoded by WP_024772167.1 or WP_024772407.1 or WP_035090120.1.
- H2O + Two disacharide linked murein units, pentapeptide corsslinked tripeptide (A2pm->A2pm) (middle of chain) → D-Alanyl-D-alanine + Two disacharide linked murein units, tripeptide crosslinked tripeptide (A2pm->A2pm) (middle of chain) in the periplasm. Murein L,D-carboxypeptidase (murein5px3p) (periplasm) (EC 3.4.17.13), no gene assigned.
- Undecaprenyl-diphospho-N-acetylmuramoyl-(N-acetylglucosamine)-L-ala-D-glu-meso-2,6-diaminopimeloyl-D-ala-D-ala [cytosol] + Two linked disacharide pentapeptide murein units (uncrosslinked, middle of chain) [periplasm] → H+ [cytosol] + Undecaprenyl diphosphate [cytosol] + Three linked disacharide pentapeptide murein units (uncrosslinked, middle of chain) [periplasm]. Murein polymerizing transglycosylase 2 (three linked units), encoded by WP_024769951.1 or WP_024772167.1 or WP_035090120.1.
- Three linked disacharide pentapeptide murein units (uncrosslinked, middle of chain) → 2 D-Alanine + Three disacharide linked murein units (pentapeptide crosslinked tetrapeptide (A2pm->D-ala) tetrapeptide corsslinked tetrapeptide (A2pm->D-ala)) (middle of chain) in the periplasm. Murein crosslinking transpeptidase 1A:(A2pm->D-ala) (periplasm), encoded by WP_024772167.1 or WP_024772407.1 or WP_035090120.1.
- H2O + Three disacharide linked murein units (pentapeptide crosslinked tetrapeptide (A2pm->D-ala) tetrapeptide corsslinked tetrapeptide (A2pm->D-ala)) (middle of chain) → D-Alanine + Three disacharide linked murein units (tetrapeptide crosslinked tetrapeptide (A2pm->D-ala) & tetrapeptide corsslinked tetrapeptide (A2pm->D-ala)) (middle of chain) in the periplasm. Murein D,D-carboxypeptidase (murein5px4px4p) (periplasm) (EC 3.4.16.4), no gene assigned.